One subsystem of Frankia sp. Ccl3 SEED model (ModelSEED/ProjectNotebooks), a genome-scale metabolic model of Frankia sp.: 11 reactions and 13 genes.

1. IMP 1,2-hydrolase (decyclizing), EC 3.5.4.10
   H2O + IMP ⇌ FAICAR  (cytosol)
   Genes: peg.646

2. 10-Formyltetrahydrofolate:5'-phosphoribosyl-5-amino-4-, EC 2.1.2.3
   10-Formyltetrahydrofolate + AICAR ⇌ Tetrahydrofolate + FAICAR  (cytosol)
   Genes: peg.646

3. 10-Formyltetrahydrofolate:5'-phosphoribosylglycinamide, EC 2.1.2.2
   10-Formyltetrahydrofolate + GAR ⇌ H+ + Tetrahydrofolate + N-Formyl-GAR  (cytosol)
   Genes: peg.645

4. 5'-Phosphoribosylformylglycinamide:L-glutamine amido-ligase, EC 6.3.5.3
   H2O + ATP + L-Glutamine + N-Formyl-GAR → ADP + Phosphate + L-Glutamate + H+ + 5'-Phosphoribosylformylglycinamidine  (cytosol)
   Genes: peg.4367 and peg.4368 and peg.4380

5. 2-(Formamido)-N1-(5-phosphoribosyl)acetamidine cyclo-ligase, EC 6.3.3.1
   ATP + 5'-Phosphoribosylformylglycinamidine ⇌ ADP + Phosphate + H+ + AIR  (cytosol)
   Genes: peg.94

6. 1-(5-Phosphoribosyl)-5-amino-4-carboxyimidazole:L-aspartate ligase, EC 6.3.2.6
   ATP + L-Aspartate + 5'-Phosphoribosyl-4-carboxy-5-aminoimidazole → ADP + Phosphate + 2 H+ + SAICAR  (cytosol)
   Genes: peg.4324

7. 1-(5'-Phosphoribosyl)-5-amino-4-(N-succinocarboxamide)-imidazole, EC 4.3.2.2
   SAICAR ⇌ Fumarate + AICAR  (cytosol)
   Genes: peg.4323

8. ATP:D-ribose-5-phosphate pyrophosphotransferase, EC 2.7.6.1
   ATP + ribose-5-phosphate ⇌ AMP + PRPP  (cytosol)
   Genes: peg.2567 or peg.3917

9. 5-Phosphoribosylamine:pyrophosphate phosphoribosyltransferase, EC 2.4.2.14
   H2O + L-Glutamine + PRPP → PPi + L-Glutamate + 5-Phosphoribosylamine  (cytosol)
   Genes: peg.93

10. 5-Phospho-D-ribosylamine:glycine ligase (ADP-forming), EC 6.3.4.13
   ATP + Glycine + 5-Phosphoribosylamine → ADP + Phosphate + H+ + GAR  (cytosol)
   Genes: peg.4321

11. 1-(5-Phospho-D-ribosyl)-5-amino-4-imidazolecarboxylate carboxy-lyase, EC 4.1.1.21
   H+ + 5'-Phosphoribosyl-4-carboxy-5-aminoimidazole → CO2 + AIR  (cytosol)
   Genes: peg.4322

Subsystem: De Novo Purine Biosynthesis